Organism: Calamus simplicifolius
Source: MapMan bin assignment (PLAZA 5.0)

Pyrophosphorylase (4):
CALSI_Maker00036784, CALSI_Maker00002308, CALSI_Maker00049182, CALSI_Maker00041468

Pyrophosphorylase activator (2):
CALSI_Maker00016953, CALSI_Maker00044633

Pyrophosphohydrolase (2):
CALSI_Maker00021547, CALSI_Maker00036168

MapMan bin: Carbohydrate metabolism > nucleotide sugar biosynthesis > GDP-D-mannose biosynthesis
Identifier: 3.13.1
Parent bin: Carbohydrate metabolism > nucleotide sugar biosynthesis
Child terms with annotated genes: Carbohydrate metabolism > nucleotide sugar biosynthesis > GDP-D-mannose biosynthesis > GDP-D-mannose pyrophosphorylase (VTC1) (4); Carbohydrate metabolism > nucleotide sugar biosynthesis > GDP-D-mannose biosynthesis > GDP-D-mannose pyrophosphorylase activator (KONJAC) (2); Carbohydrate metabolism > nucleotide sugar biosynthesis > GDP-D-mannose biosynthesis > GDP-D-mannose pyrophosphohydrolase (NUDT9) (2)
